Organism: Dorea formicigenerans ATCC 27755, genome GCF_025150245.1 (Clostridia); 8 of 12 orthologous groups of one pathway present.

- MetL1, Aspartate kinase (COG0527; EC 2.7.2.4): NQ560_RS07520 (WP_040015449.1, 443 aa), NQ560_RS09335 (WP_005331335.1, 402 aa)
- Asd, Aspartate-semialdehyde dehydrogenase (COG0136; EC 1.2.1.11): NQ560_RS07135 (WP_005332942.1, 361 aa)
- DapA, 4-hydroxy-tetrahydrodipicolinate synthase (COG0329; EC 4.3.3.7): NQ560_RS09375 (WP_005331346.1, 298 aa), NQ560_RS14140 (WP_005330746.1, 305 aa)
- DapB, 4-hydroxy-tetrahydrodipicolinate reductase (COG0289; EC 1.17.1.8): NQ560_RS09370 (WP_005331345.1, 252 aa)
- AbgB, N-acetyldiaminopimelate deacetylase (COG1473; EC 3.5.1.47): NQ560_RS03875 (WP_040015284.1, 392 aa), NQ560_RS04925 (WP_005335497.1, 390 aa), NQ560_RS10230 (WP_005334012.1, 391 aa), NQ560_RS11200 (WP_005334383.1, 379 aa), NQ560_RS14440 (WP_005335142.1, 442 aa), NQ560_RS14450 (WP_005335138.1, 385 aa)
- DapF, Diaminopimelate epimerase (COG0253; EC 5.1.1.7): NQ560_RS04130 (WP_040015239.1, 282 aa), NQ560_RS11510 (WP_005334513.1, 285 aa)
- LysA, Diaminopimelate decarboxylase (COG0019; EC 4.1.1.20): NQ560_RS05655 (WP_005330496.1, 408 aa), NQ560_RS08160 (WP_005332556.1, 423 aa)
- ARO8, 2-aminoadipate aminotransferase (COG1167; EC 2.6.1.39): NQ560_RS01300 (WP_005332081.1, 428 aa), NQ560_RS06720 (WP_005331441.1, 465 aa)
Not found in this genome: DapD (COG2171), LysX (COG0189), Lys2b (COG3320), Saccharopine reductase (COG1748)

Pathway or system: Lysine biosynthesis.
